Membrane Lipid Metabolism in Lactobacillus satsumensis DSM 16230 JCM 12392
Subsystem of EMBL GEMs Lactobacillus satsumensis DSM 16230 JCM 12392, a genome-scale metabolic model of Lactobacillus satsumensis DSM 16230 JCM 12392. It holds 35 reactions and 12 genes.
The model file names no subsystems; reactions are grouped by the subsystem or pathway that their identifiers have in BiGG, VMH, KEGG or MetaCyc, so a group may be only a fragment of its pathway.

1. Acyl-CoA dehydrogenase (tetradecanoyl-CoA) (ACOAD6f), EC 1.3.99.3
   Flavin adenine dinucleotide oxidized + Tetradecanoyl-CoA (n-C14:0CoA) ⇌ Flavin adenine dinucleotide reduced + Trans-Tetradec-2-enoyl-CoA  (cytosol)

2. 3-cis-2-trans-enoyl-CoA isomerase (CTECOAI6), EC 5.3.3.8
   Tetradecenoyl-CoA (n-C14:1CoA) ⇌ Trans-Tetradec-2-enoyl-CoA  (cytosol)
   Genes: WP_082610442.1

3. 3-hydroxyacyl-CoA dehydratase (3-hydroxytetradecanoyl-CoA) (ECOAH6), EC 4.2.1.74
   (S)-3-Hydroxytetradecanoyl-CoA ⇌ H2O + Trans-Tetradec-2-enoyl-CoA  (cytosol)

4. Acyl-CoA dehydrogenase (octadecanoyl-CoA) (ACOAD8f)
   Flavin adenine dinucleotide oxidized + Stearoyl-CoA (n-C18:0CoA) ⇌ Flavin adenine dinucleotide reduced + Trans-Octadec-2-enoyl-CoA  (cytosol)

5. 3-cis-2-trans-enoyl-CoA isomerase (CTECOAI8), EC 5.3.3.8
   Octadecenoyl-CoA (n-C18:1CoA) ⇌ Trans-Octadec-2-enoyl-CoA  (cytosol)
   Genes: WP_082610442.1

6. 3-hydroxyacyl-CoA dehydratase (3-hydroxyoctadecanoyl-CoA) (ECOAH8), EC 4.2.1.134
   (S)-3-Hydroxyoctadecanoyl-CoA ⇌ H2O + Trans-Octadec-2-enoyl-CoA  (cytosol)

7. 3-cis-2-trans-enoyl-CoA isomerase (CTECOAI7), EC 5.3.3.8
   Hexadecenoyl-CoA (n-C16:1CoA) ⇌ Trans-Hexadec-2-enoyl-CoA  (cytosol)
   Genes: WP_082610442.1

8. 3-hydroxyacyl-CoA dehydratase (3-hydroxyhexadecanoyl-CoA) (ECOAH7), EC 4.2.1.74
   (S)-3-Hydroxyhexadecanoyl-CoA ⇌ H2O + Trans-Hexadec-2-enoyl-CoA  (cytosol)

9. 3-hydroxyacyl-CoA dehydratase (3-hydroxybutanoyl-CoA) (ECOAH1), EC 4.2.1.55
   (S)-3-Hydroxybutanoyl-CoA ⇌ Crotonoyl-CoA + H2O  (cytosol)

10. 3-hydroxyacyl-CoA dehydratase (3-hydroxydecanoyl-CoA) (ECOAH4), EC 4.2.1.74
   (S)-3-Hydroxydecanoyl-CoA ⇌ Trans-Dec-2-enoyl-CoA + H2O  (cytosol)

11. Acyl-CoA dehydrogenase (decanoyl-CoA) (ACOAD4f), EC 1.3.99.3
   Decanoyl-CoA (n-C10:0CoA) + Flavin adenine dinucleotide oxidized ⇌ Trans-Dec-2-enoyl-CoA + Flavin adenine dinucleotide reduced  (cytosol)

12. 3-hydroxyacyl-CoA dehydrogenase (acetoacetyl-CoA) (HACD1i), EC 1.1.1.35
   (S)-3-Hydroxybutanoyl-CoA + Nicotinamide adenine dinucleotide → Acetoacetyl-CoA + H+ + Nicotinamide adenine dinucleotide - reduced  (cytosol)
   Genes: WP_082610442.1

13. Acetyl-CoA C-acetyltransferase (ACACT1r), EC 2.3.1.9
   2 Acetyl-CoA ⇌ Acetoacetyl-CoA + Coenzyme A  (cytosol)
   Genes: AB3Y88_RS04875 [WP_056961777_1]

14. 3-hydroxyacyl-CoA dehydrogenase (3-oxodecanoyl-CoA) (HACD4i), EC 1.1.1.35
   (S)-3-Hydroxydecanoyl-CoA + Nicotinamide adenine dinucleotide → 3-Oxodecanoyl-CoA + H+ + Nicotinamide adenine dinucleotide - reduced  (cytosol)
   Genes: WP_082610442.1

15. Acetyl-CoA C-acyltransferase (octanoyl-CoA) (r) (ACACT4r), EC 2.3.1.9
   Acetyl-CoA + Octanoyl-CoA (n-C8:0CoA) ⇌ 3-Oxodecanoyl-CoA + Coenzyme A  (cytosol)
   Genes: AB3Y88_RS04875 [WP_056961777_1]

16. 3-hydroxyacyl-CoA dehydrogenase (3-oxododecanoyl-CoA) (HACD5i), EC 1.1.1.35
   (S)-3-Hydroxydodecanoyl-CoA + Nicotinamide adenine dinucleotide → 3-Oxododecanoyl-CoA + H+ + Nicotinamide adenine dinucleotide - reduced  (cytosol)
   Genes: WP_082610442.1

17. Acetyl-CoA C-acyltransferase (decanoyl-CoA) (r) (ACACT5r), EC 2.3.1.9
   3-Oxododecanoyl-CoA + Coenzyme A → Acetyl-CoA + Decanoyl-CoA (n-C10:0CoA)  (cytosol)
   Genes: AB3Y88_RS04875 [WP_056961777_1]

18. Acetyl-CoA C-acyltransferase (butanoyl-CoA) (r) (ACACT2r), EC 2.3.1.9
   Acetyl-CoA + Butanoyl-CoA ⇌ 3-Oxohexanoyl-CoA + Coenzyme A  (cytosol)
   Genes: AB3Y88_RS04875 [WP_056961777_1]

19. 3-hydroxyacyl-CoA dehydrogenase (3-oxohexanoyl-CoA) (HACD2), EC 1.1.1.35
   3-Oxohexanoyl-CoA + H+ + Nicotinamide adenine dinucleotide - reduced ⇌ (S)-3-Hydroxyhexanoyl-CoA + Nicotinamide adenine dinucleotide  (cytosol)

20. 3-hydroxyacyl-CoA dehydrogenase (3-oxohexanoyl-CoA) (HACD2i), EC 1.1.1.35
   (S)-3-Hydroxyhexanoyl-CoA + Nicotinamide adenine dinucleotide → 3-Oxohexanoyl-CoA + H+ + Nicotinamide adenine dinucleotide - reduced  (cytosol)
   Genes: WP_082610442.1

21. Acetyl-CoA C-acyltransferase (hexanoyl-CoA) (r) (ACACT3r), EC 2.3.1.9
   Acetyl-CoA + Hexanoyl-CoA (n-C6:0CoA) ⇌ 3-Oxooctanoyl-CoA + Coenzyme A  (cytosol)
   Genes: AB3Y88_RS04875 [WP_056961777_1]

22. 3-hydroxyacyl-CoA dehydrogenase (3-oxooctanoyl-CoA) (HACD3), EC 1.1.1.35
   3-Oxooctanoyl-CoA + H+ + Nicotinamide adenine dinucleotide - reduced ⇌ (S)-3-Hydroxyoctanoyl-CoA + Nicotinamide adenine dinucleotide  (cytosol)

23. 3-hydroxyacyl-CoA dehydrogenase (3-oxooctanoyl-CoA) (HACD3i), EC 1.1.1.35
   (S)-3-Hydroxyoctanoyl-CoA + Nicotinamide adenine dinucleotide → 3-Oxooctanoyl-CoA + H+ + Nicotinamide adenine dinucleotide - reduced  (cytosol)
   Genes: WP_082610442.1

24. Acetyl-CoA C-acyltransferase (dodecanoyl-CoA) (r) (ACACT6r), EC 2.3.1.9
   Acetyl-CoA + Dodecanoyl-CoA (n-C12:0CoA) ⇌ 3-Oxotetradecanoyl-CoA + Coenzyme A  (cytosol)
   Genes: AB3Y88_RS04875 [WP_056961777_1]

25. Acetyl-CoA C-acyltransferase (tetradecanoyl-CoA) (r) (ACACT7r), EC 2.3.1.9
   Acetyl-CoA + Tetradecanoyl-CoA (n-C14:0CoA) ⇌ 3-Oxohexadecanoyl-CoA + Coenzyme A  (cytosol)
   Genes: AB3Y88_RS04875 [WP_056961777_1]

26. Acetyl-CoA acyltransferase (hexadecanoyl-CoA), (r) (ACACT8r)
   3-Oxooctadecanoyl-CoA + Coenzyme A ⇌ Acetyl-CoA + Palmitoyl-CoA (n-C16:0CoA)  (cytosol)

27. Acetyl-CoA carboxylase (ACCOAC), EC 6.4.1.2
   Acetyl-CoA + ATP + Bicarbonate → ADP + H+ + Malonyl-CoA + Phosphate  (cytosol)
   Genes: (accA [WP_056961277_1] and accD [WP_056961280_1] and accC [WP_056961282_1] and WP_056961740.1) or (AB3Y88_RS03680 [WP_056959806_1] and accA [WP_056961277_1] and accD [WP_056961280_1] and accC [WP_056961282_1] and WP_056961740.1)

28. Malonyl-CoA-ACP transacylase (MCOATA), EC 2.3.1.86
   Acyl carrier protein + Malonyl-CoA ⇌ Coenzyme A + Malonyl-[acyl-carrier protein]  (cytosol)
   Genes: acpP [WP_054757321_1] and AB3Y88_RS10340 [WP_056961291_1]

29. Beta-ketoacyl-ACP synthase (KAS14), EC 2.3.1.86
   Acetyl-ACP + H+ + Malonyl-[acyl-carrier protein] → Acyl carrier protein + Acetoacetyl-ACP + CO2  (cytosol)
   Genes: AB3Y88_RS03370 [WP_056959710_1] or fabF [WP_056961288_1] or WP_056961293.1

30. Acetyl-CoA ACP transacylase (ACOATA), EC 2.3.1.86
   Acyl carrier protein + Acetyl-CoA ⇌ Acetyl-ACP + Coenzyme A  (cytosol)
   Genes: AB3Y88_RS03370 [WP_056959710_1] or WP_056961293.1 or (acpP [WP_054757321_1] and WP_056961293.1)

31. Beta-ketoacyl-ACP synthase (2) (KAS15), EC 2.3.1.180
   Acetyl-CoA + H+ + Malonyl-[acyl-carrier protein] → Acetoacetyl-ACP + CO2 + Coenzyme A  (cytosol)
   Genes: AB3Y88_RS03370 [WP_056959710_1] or WP_056961293.1

32. Malonyl-ACP decarboxylase (MACPD), EC 4.1.1.87
   H+ + Malonyl-[acyl-carrier protein] → Acetyl-ACP + CO2  (cytosol)
   Genes: AB3Y88_RS03370 [WP_056959710_1] or WP_056961293.1

33. 3-hydroxyacyl-CoA dehydrogenase (3-oxotetradecanoyl-CoA) (HACD6i), EC 1.1.1.35
   (S)-3-Hydroxytetradecanoyl-CoA + Nicotinamide adenine dinucleotide → 3-Oxotetradecanoyl-CoA + H+ + Nicotinamide adenine dinucleotide - reduced  (cytosol)
   Genes: WP_082610442.1

34. 3-hydroxyacyl-CoA dehydrogenase (3-oxohexadecanoyl-CoA) (HACD7i), EC 1.1.1.35
   (S)-3-Hydroxyhexadecanoyl-CoA + Nicotinamide adenine dinucleotide → 3-Oxohexadecanoyl-CoA + H+ + Nicotinamide adenine dinucleotide - reduced  (cytosol)
   Genes: WP_082610442.1

35. 3-hydroxyacyl-CoA dehydrogenase (3-oxooctadecanoyl-CoA) (HACD8i), EC 1.1.1.35
   (S)-3-Hydroxyoctadecanoyl-CoA + Nicotinamide adenine dinucleotide → 3-Oxooctadecanoyl-CoA + H+ + Nicotinamide adenine dinucleotide - reduced  (cytosol)
   Genes: WP_082610442.1

Genes: AB3Y88_RS04875, accA, accD, accC, WP_056961740.1, AB3Y88_RS03680, AB3Y88_RS03370, WP_056961293.1, acpP, WP_082610442.1, fabF, AB3Y88_RS10340